Pathway: Cyanoamino acid metabolism - Tepidanaerobacter acetatoxydans Re1
KEGG pathway tae00460
Organism: Tepidanaerobacter acetatoxydans Re1 (Prokaryotes > Bacteria > Clostridia > Tepidanaerobacter)
Derived from the reference map by orthology, which does not show that the pathway is active here.
Only part of this genome's gene assignments is listed here.
Class: Metabolism > Metabolism of other amino acids

[Reactions]
Glycine <=> L-Serine. 5,10-Methylenetetrahydrofolate + Glycine + H2O <=> Tetrahydrofolate + L-Serine (R00945, EC 2.1.2.1). Catalysed by glycine hydroxymethyltransferase: glyA (TepiRe1_2273).
